# Carbon fixation in photosynthetic organisms - Streptomyces cynarae
KEGG pathway scyn00710
Organism: Streptomyces cynarae (Prokaryotes > Bacteria > Actinomycetota > Streptomyces)
Projected from a reference pathway through KEGG orthologs, so not all of it need apply to this organism.
Class: Metabolism > Energy metabolism

## CAM (Crassulacean acid metabolism), dark (module M00168, complete in this genome)
(1) Phosphoenolpyruvate + CO2 => Oxaloacetate. Orthophosphate + Oxaloacetate <=> H2O + Phosphoenolpyruvate + CO2 (R00345, EC 4.1.1.31). Catalysed by phosphoenolpyruvate carboxylase: ppc (N8I84_17240).
(2) Oxaloacetate => (S)-Malate. (S)-Malate + NAD+ <=> Oxaloacetate + NADH + H+ (R00342, EC 1.1.1.37). Catalysed by malate dehydrogenase: N8I84_24535.

## Reductive pentose phosphate cycle (Calvin cycle) (module M00165, partly present)
(1) CO2 + D-Ribulose 1,5-bisphosphate => 3-Phospho-D-glycerate. Reaction R00024. No gene is listed for this step.
(2) 3-Phospho-D-glycerate => 3-Phospho-D-glyceroyl phosphate. ATP + 3-Phospho-D-glycerate <=> ADP + 3-Phospho-D-glyceroyl phosphate (R01512, EC 2.7.2.3). Catalysed by phosphoglycerate kinase: N8I84_10820.
(3) 3-Phospho-D-glyceroyl phosphate => D-Glyceraldehyde 3-phosphate. D-Glyceraldehyde 3-phosphate + Orthophosphate + NAD+ <=> 3-Phospho-D-glyceroyl phosphate + NADH + H+ (R01061, EC 1.2.1.12). Catalysed by glyceraldehyde 3-phosphate dehydrogenase (phosphorylating): gap (N8I84_03770), gap (N8I84_10825), N8I84_35950.
(4) D-Glyceraldehyde 3-phosphate <=> Glycerone phosphate (R01015, EC 5.3.1.1). Catalysed by triosephosphate isomerase (TIM): tpiA (N8I84_10815).
(5) D-Glyceraldehyde 3-phosphate + Glycerone phosphate => D-Fructose 1,6-bisphosphate. D-Fructose 1,6-bisphosphate <=> Glycerone phosphate + D-Glyceraldehyde 3-phosphate (R01068, EC 4.1.2.13). Catalysed by fructose-bisphosphate aldolase, class II: fbaA (N8I84_21890), N8I84_36010.
(6) D-Fructose 1,6-bisphosphate => D-Fructose 6-phosphate. D-Fructose 1,6-bisphosphate + H2O <=> D-Fructose 6-phosphate + Orthophosphate (R00762, EC 3.1.3.11). Catalysed by fructose-1,6-bisphosphatase II: glpX (N8I84_25565).
(7) D-Fructose 6-phosphate + D-Glyceraldehyde 3-phosphate <=> D-Erythrose 4-phosphate + D-Xylulose 5-phosphate (R01067, EC 2.2.1.1). Catalysed by transketolase: tkt (N8I84_10730), N8I84_32375, tkt (N8I84_33665).
(8) D-Erythrose 4-phosphate + Glycerone phosphate => Sedoheptulose 1,7-bisphosphate. Sedoheptulose 1,7-bisphosphate <=> Glycerone phosphate + D-Erythrose 4-phosphate (R01829, EC 4.1.2.13). Catalysed by fructose-bisphosphate aldolase, class II: fbaA, N8I84_36010.
(9) From the product of step 7: D-Erythrose 4-phosphate + D-Fructose 6-phosphate => Sedoheptulose 7-phosphate + D-Glyceraldehyde 3-phosphate. Sedoheptulose 7-phosphate + D-Glyceraldehyde 3-phosphate <=> D-Erythrose 4-phosphate + D-Fructose 6-phosphate (R08575, EC 2.2.1.2). Catalysed by transaldolase: tal (N8I84_02105), tal (N8I84_10735), tal (N8I84_33660).
(10) From the product of step 8: Sedoheptulose 1,7-bisphosphate => Sedoheptulose 7-phosphate. Reaction R01845. No gene is listed for this step.
(11) Sedoheptulose 7-phosphate + D-Glyceraldehyde 3-phosphate <=> D-Ribose 5-phosphate + D-Xylulose 5-phosphate (R01641, EC 2.2.1.1). Catalysed by transketolase: tkt, N8I84_32375.
(12) D-Ribose 5-phosphate <=> D-Ribulose 5-phosphate (R01056, EC 5.3.1.6). Catalysed by ribose 5-phosphate isomerase B: N8I84_14380, N8I84_33530.
(13) From the product of step 11: D-Xylulose 5-phosphate => D-Ribulose 5-phosphate. D-Ribulose 5-phosphate <=> D-Xylulose 5-phosphate (R01529, EC 5.1.3.1). Catalysed by ribulose-phosphate 3-epimerase: rpe (N8I84_08020).
(14) D-Ribulose 5-phosphate => D-Ribulose 1,5-bisphosphate. Reaction R01523. No gene is listed for this step.

## Further reactions
- Pyruvate => Phosphoenolpyruvate. ATP + Pyruvate + Orthophosphate <=> AMP + Phosphoenolpyruvate + Diphosphate (R00206, EC 2.7.9.1). Catalysed by pyruvate, orthophosphate dikinase: ppdK (N8I84_13600).

## Modules complete in this genome
- CAM (Crassulacean acid metabolism), dark (M00168)
